Organism: Acidisoma PAMC 29798, genome GCF_030252425.1 (Alphaproteobacteria); 12 of 16 orthologous groups of one pathway present.

- RsmA, 16S rRNA A1518 and A1519 N6-dimethyltransferase RsmA/KsgA/DIM1 (COG0030; EC 2.1.1.182): QP803_RS15515 (WP_284947929.1, 278 aa)
- RsmB, 16S rRNA C967 or C1407 C5-methylase, RsmB/RsmF family (COG0144; EC 2.1.1.176): QP803_RS09300 (WP_284947485.1, 428 aa), QP803_RS12590 (WP_284943823.1, 422 aa)
- RsmC, 16S rRNA G1207 or 23S rRNA G1835 methylase RsmC/RlmG (COG2813; EC 2.1.1.172;EC 2.1.1.174): QP803_RS17160 (WP_284944693.1, 368 aa)
- RsmD, 16S rRNA G966 N2-methylase RsmD (COG0742; EC 2.1.1.171): QP803_RS11755 (WP_284943667.1, 184 aa)
- RsmE, 16S rRNA U1498 N3-methylase RsmE (COG1385; EC 2.1.1.193): QP803_RS18110 (WP_284944881.1, 245 aa)
- RsmG, 16S rRNA G527 N7-methylase RsmG (COG0357; EC 2.1.1.170): QP803_RS19760 (WP_284945176.1, 204 aa)
- RmsH, 16S rRNA C1402 N4-methylase RsmH (COG0275; EC 2.1.1.199): QP803_RS15845 (WP_284944438.1, 315 aa)
- RsmI, 16S rRNA C1402 (ribose-2'-O) methylase RsmI (COG0313; EC 2.1.1.198): QP803_RS18010 (WP_284944860.1, 312 aa)
- RimM, 16S rRNA maturation factor RimM (COG0806): QP803_RS00595 (WP_284945749.1, 188 aa)
- RsuA, 16S rRNA U516 or 23S rRNA U2605 pseudouridylate synthase RsuA (COG1187; EC 5.4.99.19): QP803_RS11750 (WP_284943666.1, 260 aa)
- YbeY, 16S rRNA maturation RNase YbeY (COG0319): QP803_RS17675 (WP_284944791.1, 157 aa)
- RlmE, 16S rRNA U1369 methylase RlmE/FtsJ (COG0293): QP803_RS09315 (WP_284947488.1, 227 aa)
Not found in this genome: IMP4 (COG2136), Nop10 (COG2260), Tsr3 (COG2042), GAR1 (COG3277)

Pathway or system: 16S rRNA modification.
